# Histidine metabolism - Alicyclobacillus cycloheptanicus
KEGG pathway acyc00340
Organism: Alicyclobacillus cycloheptanicus (Prokaryotes > Bacteria > Bacilli > Alicyclobacillus)
Projected from a reference pathway through KEGG orthologs, so not all of it need apply to this organism.
Class: Metabolism > Amino acid metabolism

Histidine biosynthesis, PRPP => histidine (module M00026, partly present):
1) 5-Phospho-alpha-D-ribose 1-diphosphate <=> 1-(5-Phospho-D-ribosyl)-ATP. 1-(5-Phospho-D-ribosyl)-ATP + Diphosphate <=> ATP + 5-Phospho-alpha-D-ribose 1-diphosphate (R01071, EC 2.4.2.17). Catalysed by ATP phosphoribosyltransferase: JI721_09815; ATP phosphoribosyltransferase regulatory subunit: JI721_09810.
2) 1-(5-Phospho-D-ribosyl)-ATP => Phosphoribosyl-AMP. 1-(5-Phospho-D-ribosyl)-ATP + H2O <=> Phosphoribosyl-AMP + Diphosphate (R04035, EC 3.6.1.31). Catalysed by phosphoribosyl-AMP cyclohydrolase / phosphoribosyl-ATP pyrophosphohydrolase: hisI (JI721_09845).
3) Phosphoribosyl-AMP => 5-(5-Phospho-D-ribosylaminoformimino)-1-(5-phosphoribosyl)-imidazole-4-carboxamide. Phosphoribosyl-AMP + H2O <=> 5-(5-Phospho-D-ribosylaminoformimino)-1-(5-phosphoribosyl)-imidazole-4-carboxamide (R04037, EC 3.5.4.19). Catalysed by phosphoribosyl-AMP cyclohydrolase / phosphoribosyl-ATP pyrophosphohydrolase: hisI.
4) 5-(5-Phospho-D-ribosylaminoformimino)-1-(5-phosphoribosyl)-imidazole-4-carboxamide <=> N-(5'-Phospho-D-1'-ribulosylformimino)-5-amino-1-(5''-phospho-D-ribosyl)-4-imidazolecarboxamide (R04640, EC 5.3.1.16). Catalysed by phosphoribosylformimino-5-aminoimidazole carboxamide ribotide isomerase: hisA (JI721_09835).
5) N-(5'-Phospho-D-1'-ribulosylformimino)-5-amino-1-(5''-phospho-D-ribosyl)-4-imidazolecarboxamide => D-erythro-1-(Imidazol-4-yl)glycerol 3-phosphate. N-(5'-Phospho-D-1'-ribulosylformimino)-5-amino-1-(5''-phospho-D-ribosyl)-4-imidazolecarboxamide + L-Glutamine <=> D-erythro-1-(Imidazol-4-yl)glycerol 3-phosphate + 1-(5'-Phosphoribosyl)-5-amino-4-imidazolecarboxamide + L-Glutamate (R04558, EC 4.3.2.10). Catalysed by imidazole glycerol-phosphate synthase subunit HisF: hisF (JI721_09840); imidazole glycerol-phosphate synthase subunit HisH: hisH (JI721_09830).
6) D-erythro-1-(Imidazol-4-yl)glycerol 3-phosphate => 3-(Imidazol-4-yl)-2-oxopropyl phosphate. D-erythro-1-(Imidazol-4-yl)glycerol 3-phosphate <=> 3-(Imidazol-4-yl)-2-oxopropyl phosphate + H2O (R03457, EC 4.2.1.19). Catalysed by imidazoleglycerol-phosphate dehydratase: hisB (JI721_09825).
7) 3-(Imidazol-4-yl)-2-oxopropyl phosphate <=> L-Histidinol phosphate. L-Histidinol phosphate + 2-Oxoglutarate <=> 3-(Imidazol-4-yl)-2-oxopropyl phosphate + L-Glutamate (R03243, EC 2.6.1.9). Catalysed by histidinol-phosphate aminotransferase: hisC (JI721_14935).
8) L-Histidinol phosphate => L-Histidinol. Reaction R03013. No gene is listed for this step.
9) L-Histidinol => L-Histidinal. L-Histidinol + NAD+ <=> L-Histidinal + NADH + H+ (R03012, EC 1.1.1.23). Catalysed by histidinol dehydrogenase: hisD (JI721_09820).
10) L-Histidinal => L-Histidine. L-Histidinal + H2O + NAD+ <=> L-Histidine + NADH + H+ (R01163, EC 1.1.1.23). Catalysed by histidinol dehydrogenase: hisD.

Histidine degradation, histidine => N-formiminoglutamate => glutamate (module M00045, partly present):
1) L-Histidine => Urocanate. L-Histidine <=> Urocanate + Ammonia (R01168, EC 4.3.1.3). Catalysed by histidine ammonia-lyase: hutH (JI721_02800).
2) Urocanate => 4-Imidazolone-5-propanoate. 4-Imidazolone-5-propanoate <=> Urocanate + H2O (R02914, EC 4.2.1.49). Catalysed by urocanate hydratase: hutU (JI721_04915).
3) 4-Imidazolone-5-propanoate => N-Formimino-L-glutamate. 4-Imidazolone-5-propanoate + H2O <=> N-Formimino-L-glutamate (R02288, EC 3.5.2.7). Catalysed by imidazolonepropionase: JI721_04910.
4) N-Formimino-L-glutamate => N-Formyl-L-glutamate. Reaction R02286. No gene is listed for this step.
5) N-Formyl-L-glutamate => L-Glutamate. Reaction R00525. No gene is listed for this step.

Further reactions:
* Imidazole-4-acetaldehyde => Imidazole-4-acetate. Imidazole-4-acetaldehyde + NAD+ + H2O <=> Imidazole-4-acetate + NADH + H+ (R04065, EC 1.2.1.3). Catalysed by aldehyde dehydrogenase (NAD+): JI721_09560.
